AGORA2 Bacteroides stercoris ERR2230094: genome-scale metabolic model of Bacteroides stercoris ERR2230094 (version 2.01)
AGORA2 reconstructs the metabolism of human-associated microbes: drafts from KBase/ModelSEED refined with the DEMETER pipeline (Heinken et al. 2023, PMID 36658342).

The model has 1257 reactions, 1175 metabolites and 570 genes. Metabolites by compartment: cytosol 903, extracellular space 136, periplasm 136.

Subsystems (reactions, genes):
- Transport, periplasmatic: 261, 0
- Exchange/demand reaction: 144, 103
- Glycerophospholipid metabolism: 127, 19
- Fatty acid synthesis: 92, 9
- Nucleotide interconversion: 48, 28
- Lipopolysaccharide biosynthesis: 30, 11
- Cell wall biosynthesis: 29, 17
- Folate metabolism: 25, 21
- Starch and sucrose metabolism: 23, 14
- Valine, leucine, and isoleucine metabolism: 22, 11
- Glycolysis/gluconeogenesis: 22, 24
- Vitamin B12 metabolism: 21, 11
- Peptide metabolism: 18, 4
- Ubiquinone and other terpenoid-quinone biosynthesis: 18, 4
- Pentose phosphate pathway: 18, 17
- Aminosugar metabolism: 16, 23
- Citric acid cycle: 16, 14
- Glycine, serine, alanine, and threonine metabolism: 16, 17
- Arginine and proline metabolism: 15, 17
- Methionine and cysteine metabolism: 15, 15
- NAD metabolism: 15, 12
- Histidine metabolism: 13, 11
- Phenylalanine metabolism: 13, 10
- Purine synthesis: 12, 11
- Vitamin B2 metabolism: 12, 11
- Pyrimidine synthesis: 12, 19
- Terpenoid backbone biosynthesis: 12, 8
- Fructose and mannose metabolism: 12, 15
- Pyruvate metabolism: 11, 11
- Vitamin B6 metabolism: 10, 7
- Pentose and glucuronate interconversions: 10, 14
- CoA synthesis: 10, 9
- Reactions with no subsystem: 10, 1
- Alanine and aspartate metabolism: 9, 12
- Tryptophan metabolism: 9, 7
- Pyrimidine catabolism: 9, 7
- Purine catabolism: 8, 8
- Thiamine metabolism: 7, 7
- Glutamate metabolism: 7, 9
- Propanoate metabolism: 6, 11
- Galactose metabolism: 5, 8
- Tyrosine metabolism: 5, 7
- Urea cycle: 4, 3
- Nucleotide salvage pathway: 4, 3
- Cholesterol metabolism: 4, 3
- Plant polysaccharide degradation: 4, 1
- Inositol phosphate metabolism: 4, 2
- Unassigned: 4, 7
- Fatty acid oxidation: 3, 3
- Biotin metabolism: 3, 4
- Transport, extracellular: 3, 0
- Lysine metabolism: 3, 2
- Glutathione metabolism: 2, 4
- Butanoate metabolism: 2, 2
- Nucleotide sugar metabolism: 2, 2
- Drug metabolism: 2, 0
- Glyoxylate and dicarboxylate metabolism: 2, 3
- Oxidative phosphorylation: 2, 0
- Others: 2, 2
- Sulfur metabolism: 2, 3
- ROS detoxification: 2, 3
- Aminobenzoate degradation: 1, 3
- Phosphonate and phosphinate metabolism: 1, 1
- Beta-alanine metabolism: 1, 1
- Benzoate degradation: 1, 1
- Heme synthesis: 1, 1
- tRNA Charging: 1, 1
- Tetrahydrobiopterin metabolism: 1, 1
- Miscellaneous: 1, 1
- Squalene and cholesterol synthesis: 1, 2
- Aminophosphonate metabolism: 1, 1